MapMan bin: RNA processing > messenger ribonucleoparticle (mRNP) export
Species: Allium sativum
Database: MapMan bin assignment (PLAZA 5.0)
Identifier: 16.10
Parent bin: RNA processing
Child terms with annotated genes: RNA processing > messenger ribonucleoparticle (mRNP) export > TREX/THO mRNP trafficking complex (42); RNA processing > messenger ribonucleoparticle (mRNP) export > TREX-2 mRNP trafficking complex (7); RNA processing > messenger ribonucleoparticle (mRNP) export > mRNP remodeling (8)

RNA processing > messenger ribonucleoparticle (mRNP) export > TREX/THO mRNP trafficking complex (42):
- Asa0G01137
- Asa0G01570
- Asa0G02475
- Asa0G05642
- Asa0G05831
- Asa1G01799
- Asa1G02722
- Asa1G02723
- Asa1G02997
- Asa1G04846
- Asa2G00590
- Asa2G00598
- Asa2G02254
- Asa2G03195
- Asa2G06082
- Asa2G07138
- Asa3G01436
- Asa3G01439
- Asa3G01682
- Asa3G03535
- Asa3G03926
- Asa3G04616
- Asa3G04932
- Asa4G02864
- Asa4G05851
- Asa5G03360
- Asa5G05326
- Asa6G00960
- Asa6G04642
- Asa6G04643
- Asa6G05064
- Asa6G06025
- Asa6G06819
- Asa6G06821
- Asa8G01198
- Asa8G01289
- Asa8G02105
- Asa8G02960
- Asa8G03221
- Asa8G04936
- Asa8G04937
- Asa8G05467

RNA processing > messenger ribonucleoparticle (mRNP) export > TREX-2 mRNP trafficking complex (7):
- Asa2G04911
- Asa2G06861
- Asa4G01127
- Asa5G02219
- Asa5G03810
- Asa8G01932
- Asa8G05315

RNA processing > messenger ribonucleoparticle (mRNP) export > mRNP remodeling (8):
Asa1G00295 Asa1G00296 Asa1G00297 Asa4G01739 Asa6G01049 Asa8G03188 Asa8G03189 Asa8G05558
